One subsystem of Gut microbiome atlas model msp_0358, a genome-scale metabolic model of unclassified Anaerobutyricum (metagenomic species pangenome msp_0358): 12 reactions.
The model file names no subsystems; reactions are grouped by the subsystem or pathway that their identifiers have in BiGG, VMH, KEGG or MetaCyc, so a group may be only a fragment of its pathway.

1. D-Glucitol:NAD+ 2-oxidoreductase, EC 1.1.1.14, 1.1.1.15
   NAD + Sorbitol <-> NADH + H+ + D-Fructose  (cytosol)

2. Protein-N(pai)-phosphohistidine:sugar N(pai)-phosphotransferase, EC 2.7.1.69
   H+ + D-Fructose + Protein N-pros-phosphohistidine -> D-fructose-1-phosphate + Protein histidine  (cytosol)

3. ATP:D-fructose-1-phosphate 6-phosphotransferase, EC 2.7.1.56
   ATP + D-fructose-1-phosphate -> ADP + D-fructose-1,6-bisphosphate  (cytosol)

4. D-Fructose 1-phosphate D-glyceraldehyde-3-phosphate-lyase, EC 4.1.2.13
   D-fructose-1-phosphate -> Glycerone-phosphate + D-Glyceraldehyde  (cytosol)

5. L-Fuculose-1-phosphate lactaldehyde-lyase, EC 4.1.2.17
   L-Fuculose1-phosphate <-> Glycerone-phosphate + L-Lactaldehyde  (cytosol)

6. GDPmannose 4,6-hydro-lyase, EC 4.2.1.47
   GDP-mannose -> H2O + GDP-4-dehydro-D-rhamnose  (cytosol)

7. rxn02313, EC 1.1.1.-
   NADPH + H+ + L-Sorbose 1P -> NADP + Sorbitol 6-phosphate  (cytosol)

8. D-sorbitol-6-phosphate:NAD 2-oxidoreductase, EC 1.1.1.140
   NAD + Sorbitol 6-phosphate <-> NADH + H+ + D-fructose-6-phosphate  (cytosol)

9. Protein-N(pai)-phosphohistidine:sugar N(pai)-phosphotransferase, EC 2.7.1.69
   H+ + D-Mannose + Protein N-pros-phosphohistidine -> D-mannose-6-phosphate + Protein histidine  (cytosol)

10. D-Mannose 6-phosphate 1,6-phosphomutase, EC 5.4.2.8
   D-mannose-6-phosphate <-> D-Mannose1-phosphate  (cytosol)

11. Protein-N(pai)-phosphohistidine:sugar N(pai)-phosphotransferase, EC 2.7.1.69
   H+ + D-Mannitol + Protein N-pros-phosphohistidine -> D-mannitol-1-phosphate + Protein histidine  (cytosol)

12. Protein-N(pai)-phosphohistidine:sugar N(pai)-phosphotransferase, EC 2.7.1.69
   H+ + Sorbitol + Protein N-pros-phosphohistidine -> Sorbitol 6-phosphate + Protein histidine  (cytosol)

Subsystem: Fructose and mannose metabolism